Organism: Streptomyces kanasensis. Proteins placed by automatic annotation (unreviewed entries).

Other members. Genes: ATE80_00750 (A0A100YAI9), ATE80_05280 (A0A124ED59)

Pathway: L-arabinan degradation (glycan metabolism) in Streptomyces kanasensis.
